A KEGG organism pathway
Organism: Nocardiopsis exhalans (Prokaryotes > Bacteria > Actinomycetota > Nocardiopsis)
Genes are placed on KEGG's reference pathway by orthology. The organism may not use every step.

## Reaction sequence 1 (genes listed for only part of it)
Step 1: Malonyl-CoA => 2-Hydroxy-5-methyl-1-naphthoate. Reaction R11125. No gene is listed for this step.
Step 2: 2-Hydroxy-5-methyl-1-naphthoate => 2,7-Dihydroxy-5-methyl-1-naphthoate. 2-Hydroxy-5-methyl-1-naphthoate + 2 Reduced ferredoxin + 2 H+ + Oxygen <=> 2,7-Dihydroxy-5-methyl-1-naphthoate + 2 Oxidized ferredoxin + H2O (R10796, EC 1.14.15.31). Catalysed by 2-hydroxy-5-methyl-1-naphthoate 7-hydroxylase: NE857_03680, NE857_19420, NE857_19430, NE857_21025.
Step 3: 2,7-Dihydroxy-5-methyl-1-naphthoate => 2-Hydroxy-7-methoxy-5-methyl-1-naphthoate. S-Adenosyl-L-methionine + 2,7-Dihydroxy-5-methyl-1-naphthoate <=> S-Adenosyl-L-homocysteine + 2-Hydroxy-7-methoxy-5-methyl-1-naphthoate (R10963, EC 2.1.1.303). Catalysed by 2,7-dihydroxy-5-methyl-1-naphthoate 7-O-methyltransferase: NE857_03915.
Step 4: 2-Hydroxy-7-methoxy-5-methyl-1-naphthoate => 2-Hydroxy-7-methoxy-5-methyl-1-naphthoyl-CoA. Reaction R10771. No gene is listed for this step.

## Further reactions
- Chorismate => 2-Amino-2-deoxyisochorismate. 2-Amino-2-deoxyisochorismate + L-Glutamate <=> Chorismate + L-Glutamine (R08956, EC 2.6.1.86). Catalysed by 2-amino-4-deoxychorismate synthase: NE857_12065.
- (S)-beta-Tyrosyl-[pcp] => (S)-3-Chloro-beta-tyrosyl-[pcp]. (S)-beta-Tyrosyl-[pcp] + FADH2 + Cl- + Oxygen + H+ <=> (S)-3-Chloro-beta-tyrosyl-[pcp] + FAD + 2 H2O (R11368, EC 1.14.19.-). Catalysed by flavin reductase: NE857_19700.
- (R)-2-Aza-beta-tyrosyl-[pcp] => (R)-2-Aza-3-chloro-beta-tyrosyl-[pcp]. (R)-2-Aza-beta-tyrosyl-[pcp] + FADH2 + Cl- + Oxygen + H+ <=> (R)-2-Aza-3-chloro-beta-tyrosyl-[pcp] + FAD + 2 H2O (R11393, EC 1.14.19.-). Catalysed by flavin reductase: NE857_19700.
- Malonyl-CoA => 3-Hydroxyhexadeca-4,6,8,10,12,14-hexaenoyl-[acp]. 8 Malonyl-CoA + 7 NADPH + 7 H+ + Acyl-carrier protein <=> 3-Hydroxyhexadeca-4,6,8,10,12,14-hexaenoyl-[acp] + 8 CoA + 8 CO2 + 6 H2O + 7 NADP+ (R11435). Catalysed by enediyne polyketide synthase: NE857_19710.
- 3-Hydroxyhexadeca-4,6,8,10,12,14-hexaenoyl-[acp] => 1,3,5,7,9,11,13-Pentadecaheptaene. 3-Hydroxyhexadeca-4,6,8,10,12,14-hexaenoyl-[acp] <=> 1,3,5,7,9,11,13-Pentadecaheptaene + CO2 + Acyl-carrier protein (R11436). Catalysed by enediyne core biosynthesis thioesterase: NE857_19705.

## Other genes on the map
- NE857_25310: epoxide hydrolase [K21159]
- NE857_19680: DUF1702 family protein [K21160]
- NE857_19675: DUF1702 family protein [K21161]
- NE857_19545: VCBS repeat-containing protein [K21162]
- NE857_19540: enediyne biosynthesis protein UnbU [K21163]
- NE857_19670: cytochrome P450 [K21164]
- NE857_19665: DUF5987 family protein [K21165]
- NE857_19660: GMC family oxidoreductase [K21166]
- NE857_19650: TIGR03084 family metal-binding protein [K21167]
- NE857_12075: flavodoxin family protein

Name of this pathway: Biosynthesis of enediyne antibiotics - Nocardiopsis exhalans
KEGG pathway nex01059
Class: Metabolism > Metabolism of terpenoids and polyketides

Enediyne natural products are potent antitumor antibiotics produced by a variety of Actinomycetes. Enediyne has a unique structure consisting of three building blocks: aromatic, sugar and enediyne core. The enediyne core contains two acetylenic groups conjugated to a double bond in a 9- or 10-membered ring, and it is synthesized by an iterative type I polyketide synthase and other tailoring proteins. The 10-membered enediyne such as calicheamicin also contains an allylic trisulfide group, which acts as a trigger for diradical formation. This diagram shows the biosynthesis of C-1027, maduropeptin, neocarzinostatin, kedarcidin and calicheamicin. Some aromatic moieties are synthesized via iterative type I polyketide synthases, and others are derived from chorismate and aromatic amino acids such as tyrosine and azatyrosine. Finally, the aromatic and sugar building blocks are attached to the enediyne core by acyltransferases, condensation enzymes and glucosyltransferases.

## Modules complete in this genome
- 9-membered enediyne core biosynthesis, malonyl-CoA => 3-hydroxyhexadeca-4,6,8,10,12,14-hexaenoyl-ACP => 9-membered enediyne core (M00824)
